Cell cycle organisation > cytokinesis > phragmoplast microtubule organization > microtubule-associated protein (MAP65-2)
Asparagus officinalis, MapMan bin assignment (PLAZA 5.0)

Identifier: 13.4.3.6
Parent bin: Cell cycle organisation > cytokinesis > phragmoplast microtubule organization

Genes assigned to this bin (1):
- evm.TU.AsparagusV1_01.3496.V1.1
